A KEGG organism pathway
Organism: Ectothiorhodospira haloalkaliphila (Prokaryotes > Bacteria > other Gammaproteobacteria > Ectothiorhodospira)
Genes are placed on KEGG's reference pathway by orthology. The organism may not use every step.
Only part of this genome's gene assignments is listed here.

Reaction sequence 1:
1. beta-D-Glucose 6-phosphate => D-Glucono-1,5-lactone 6-phosphate. beta-D-Glucose 6-phosphate + NADP+ <=> D-Glucono-1,5-lactone 6-phosphate + NADPH + H+ (R02736, EC 1.1.1.363, 1.1.1.49). Catalysed by glucose-6-phosphate 1-dehydrogenase: M911_05000. Alternatively: beta-D-Glucose 6-phosphate + NAD+ <=> D-Glucono-1,5-lactone 6-phosphate + NADH + H+ (R10907, EC 1.1.1.363). Catalysed by glucose-6-phosphate 1-dehydrogenase: M911_05000.
2. D-Glucono-1,5-lactone 6-phosphate => 6-Phospho-D-gluconate. D-Glucono-1,5-lactone 6-phosphate + H2O <=> 6-Phospho-D-gluconate (R02035, EC 3.1.1.31). Catalysed by 6-phosphogluconolactonase: M911_04995.
3. 6-Phospho-D-gluconate => D-Ribulose 5-phosphate. 6-Phospho-D-gluconate + NADP+ <=> D-Ribulose 5-phosphate + CO2 + NADPH + H+ (R01528, EC 1.1.1.44). Catalysed by 6-phosphogluconate dehydrogenase: M911_05005. Alternatively: 6-Phospho-D-gluconate + NAD+ <=> D-Ribulose 5-phosphate + CO2 + NADH + H+ (R10221, EC 1.1.1.343). Catalysed by 6-phosphogluconate dehydrogenase: M911_05005.
4. D-Ribulose 5-phosphate <=> D-Xylulose 5-phosphate (R01529, EC 5.1.3.1). Catalysed by ribulose-phosphate 3-epimerase: M911_14705.
5. From the product of step 3: D-Ribulose 5-phosphate <=> D-Ribose 5-phosphate. D-Ribose 5-phosphate <=> D-Ribulose 5-phosphate (R01056, EC 5.3.1.6). Catalysed by ribose 5-phosphate isomerase A: M911_13805.
6. D-Ribose 5-phosphate + D-Xylulose 5-phosphate <=> Sedoheptulose 7-phosphate + D-Glyceraldehyde 3-phosphate. Sedoheptulose 7-phosphate + D-Glyceraldehyde 3-phosphate <=> D-Ribose 5-phosphate + D-Xylulose 5-phosphate (R01641, EC 2.2.1.1). Catalysed by transketolase: M911_14390.
7. Sedoheptulose 7-phosphate + D-Glyceraldehyde 3-phosphate <=> D-Erythrose 4-phosphate + D-Fructose 6-phosphate (R08575, EC 2.2.1.2). Catalysed by transaldolase: M911_03310, M911_05010.
8. D-Erythrose 4-phosphate + D-Xylulose 5-phosphate <=> D-Fructose 6-phosphate + D-Glyceraldehyde 3-phosphate. D-Fructose 6-phosphate + D-Glyceraldehyde 3-phosphate <=> D-Erythrose 4-phosphate + D-Xylulose 5-phosphate (R01067, EC 2.2.1.1). Catalysed by transketolase: M911_14390.
9. D-Fructose 6-phosphate <=> alpha-D-Glucose 6-phosphate. alpha-D-Glucose 6-phosphate <=> D-Fructose 6-phosphate (R13199, EC 5.3.1.9). Catalysed by glucose-6-phosphate isomerase: pgi (M911_03680).
10. alpha-D-Glucose 6-phosphate <=> beta-D-Glucose 6-phosphate (R02739, EC 5.3.1.9). Catalysed by glucose-6-phosphate isomerase: pgi.

Reaction sequence 2 (genes listed for only part of it):
1. D-Ribulose 5-phosphate + Formaldehyde <=> D-arabino-Hex-3-ulose 6-phosphate. Reaction R05338.
2. D-arabino-Hex-3-ulose 6-phosphate <=> D-Fructose 6-phosphate. Reaction R05339.
3. D-Fructose 6-phosphate => D-Fructose 1,6-bisphosphate. ATP + D-Fructose 6-phosphate <=> ADP + D-Fructose 1,6-bisphosphate (R00756, EC 2.7.1.11). Catalysed by 6-phosphofructokinase 2: M911_06420.
4. D-Fructose 1,6-bisphosphate <=> D-Glyceraldehyde 3-phosphate. D-Fructose 1,6-bisphosphate <=> Glycerone phosphate + D-Glyceraldehyde 3-phosphate (R01068, EC 4.1.2.13). Catalysed by fructose-bisphosphate aldolase, class II: M911_14370.

Further reactions:
D-Ribose 5-phosphate <=> 5-Phospho-alpha-D-ribose 1-diphosphate. ATP + D-Ribose 5-phosphate <=> AMP + 5-Phospho-alpha-D-ribose 1-diphosphate (R01049, EC 2.7.6.1). Catalysed by ribose-phosphate pyrophosphokinase: M911_03435.
D-Fructose 1,6-bisphosphate => D-Fructose 6-phosphate. D-Fructose 1,6-bisphosphate + H2O <=> D-Fructose 6-phosphate + Orthophosphate (R00762, EC 3.1.3.11). Catalysed by fructose-1,6-bisphosphatase I: M911_03690, M911_14600.
alpha-D-Glucose 6-phosphate <=> beta-D-Fructose 6-phosphate (R02740, EC 5.3.1.9). Catalysed by glucose-6-phosphate isomerase: pgi.
D-Glycerate => 2-Phospho-D-glycerate. D-Glycerate + ATP <=> 2-Phospho-D-glycerate + ADP (R08572, EC 2.7.1.165). Catalysed by glycerate 2-kinase: M911_03850.
alpha-D-Ribose 1-phosphate <=> D-Ribose 5-phosphate (R01057, EC 5.4.2.2). Catalysed by phosphoglucomutase: M911_10680; phosphomannomutase / phosphoglucomutase: M911_00625.

This pathway is Pentose phosphate pathway - Ectothiorhodospira haloalkaliphila.
KEGG pathway hhc00030
Class: Metabolism > Carbohydrate metabolism

Modules complete in this genome:
Pentose phosphate pathway (Pentose phosphate cycle) (M00004)
PRPP biosynthesis, ribose-5P => PRPP (M00005)
Pentose phosphate pathway, oxidative phase, glucose-6P => ribulose-5P (M00006)
Pentose phosphate pathway, non-oxidative phase, fructose-6P => ribose-5P (M00007)
